A KEGG organism pathway
Organism: Brevibacillus brevis (Prokaryotes > Bacteria > Bacilli > Brevibacillus)
Derived from the reference map by orthology, which does not show that the pathway is active here.

## Reactions
  Cyclohexane-1-carboxylate => trans-4-Hydroxycyclohexanecarboxylate. Cyclohexane-1-carboxylate + 2 Reduced ferredoxin + Oxygen + 2 H+ <=> trans-4-Hydroxycyclohexanecarboxylate + 2 Oxidized ferredoxin + H2O (R13327, EC 1.14.15.40). Catalysed by ferredoxin, 2Fe-2S: BBR47_24550.
  2-Hydroxy-2,4-pentadienoate => 4-Hydroxy-2-oxopentanoate. 2-Hydroxy-2,4-pentadienoate + H2O <=> 4-Hydroxy-2-oxopentanoate (R02601, EC 4.2.1.80). Catalysed by 2-keto-4-pentenoate hydratase: BBR47_29760.
  4-Hydroxy-2-oxopentanoate => Acetaldehyde + Pyruvate. Acetaldehyde + Pyruvate <=> 4-Hydroxy-2-oxopentanoate (R00750, EC 4.1.3.39). Catalysed by 4-hydroxy 2-oxovalerate aldolase: BBR47_29780.
  Acetaldehyde <=> Acetyl-CoA. Acetaldehyde + CoA + NAD+ <=> Acetyl-CoA + NADH + H+ (R00228, EC 1.2.1.10). Catalysed by acetaldehyde dehydrogenase: BBR47_29770.
  2-Hydroxymuconate semialdehyde => 2-Hydroxymuconate. 2-Hydroxymuconate semialdehyde + NAD+ + H2O <=> 2-Hydroxymuconate + NADH + H+ (R02762, EC 1.2.1.85). Catalysed by aminomuconate-semialdehyde/2-hydroxymuconate-6-semialdehyde dehydrogenase: dhaS (BBR47_29750).
  2-Hydroxymuconate <=> gamma-Oxalocrotonate (R03966, EC 5.3.2.6). Catalysed by 4-oxalocrotonate tautomerase: pptA (BBR47_19320).
  gamma-Oxalocrotonate => 2-Hydroxy-2,4-pentadienoate. gamma-Oxalocrotonate <=> 2-Hydroxy-2,4-pentadienoate + CO2 (R02602, EC 4.1.1.77). Catalysed by 2-oxo-3-hexenedioate decarboxylase: BBR47_29790.
  3-Oxoadipyl-CoA => Succinyl-CoA + Acetyl-CoA. Succinyl-CoA + Acetyl-CoA <=> CoA + 3-Oxoadipyl-CoA (R00829, EC 2.3.1.16). Catalysed by acetyl-CoA acyltransferase: fadA (BBR47_48980).
  2-Carboxy-2,5-dihydro-5-oxofuran-2-acetate <=> 2-Oxo-2,3-dihydrofuran-5-acetate. 2-Carboxy-2,5-dihydro-5-oxofuran-2-acetate <=> 2-Oxo-2,3-dihydrofuran-5-acetate + CO2 (R03470, EC 4.1.1.44). Catalysed by 4-carboxymuconolactone decarboxylase: BBR47_13230, BBR47_46350, BBR47_58870.
  3-Hydroxypimeloyl-CoA => 3-Oxopimeloyl-CoA. 3-Hydroxypimeloyl-CoA + NAD+ <=> 3-Oxopimeloyl-CoA + NADH + H+ (R05305, EC 1.1.1.35). Catalysed by 3-hydroxyacyl-CoA dehydrogenase: fadN (BBR47_48990).
  3-Oxopimeloyl-CoA => Glutaryl-CoA. 3-Oxopimeloyl-CoA + CoA <=> Glutaryl-CoA + Acetyl-CoA (R05586, EC 2.3.1.16). Catalysed by acetyl-CoA acyltransferase: fadA.
  Crotonoyl-CoA => (S)-3-Hydroxybutanoyl-CoA. (S)-3-Hydroxybutanoyl-CoA <=> Crotonoyl-CoA + H2O (R03026, EC 4.2.1.17). Catalysed by enoyl-CoA hydratase: paaF (BBR47_50020); enoyl-CoA hydratase: fadB (BBR47_16690).
  (S)-3-Hydroxybutanoyl-CoA => Acetoacetyl-CoA. (S)-3-Hydroxybutanoyl-CoA + NADP+ <=> Acetoacetyl-CoA + NADPH + H+ (R01976, EC 1.1.1.157). Catalysed by 3-hydroxybutyryl-CoA dehydrogenase: BBR47_11730, BBR47_49990, paaH (BBR47_50000), mmgB (BBR47_54980).
  Acetoacetyl-CoA => Acetyl-CoA. 2 Acetyl-CoA <=> CoA + Acetoacetyl-CoA (R00238, EC 2.3.1.16, 2.3.1.9). Catalysed by acetyl-CoA C-acetyltransferase: BBR47_16650, BBR47_21950, BBR47_49980, BBR47_54580, mmgA (BBR47_54990); acetyl-CoA acyltransferase: fadA.

Name of this pathway: Benzoate degradation - Brevibacillus brevis
KEGG pathway bbe00362
Class: Metabolism > Xenobiotics biodegradation and metabolism
